Organism: Methylocella tundrae. Proteins placed by automatic annotation (unreviewed entries).

Member: apolipoprotein N-acyltransferase (EC 2.3.1.269). Genes: lnt (MPC4_10299, A0A8B6M1L3)
  N-terminal S-1,2-diacyl-sn-glyceryl-L-cysteinyl-[lipoprotein] + a glycerophospholipid = N-acyl-S-1,2-diacyl-sn-glyceryl-L-cysteinyl-[lipoprotein] + a 2-acyl-sn-glycero-3-phospholipid + H(+) [RHEA:48228]

Pathway: lipoprotein biosynthesis (N-acyl transfer) (protein modification) in Methylocella tundrae.
